Organism: Tieghemostelium lacteum. Proteins placed by automatic annotation (unreviewed entries).

Member: 2-methoxy-6-polyprenyl-1,4-benzoquinol methylase (EC 2.1.1.201). Genes: coq5 (DLAC_07647, A0A151ZD87)
  a 2-methoxy-6-(all-trans-polyprenyl)benzene-1,4-diol + S-adenosyl-L-methionine = a 5-methoxy-2-methyl-3-(all-trans-polyprenyl)benzene-1,4-diol + S-adenosyl-L-homocysteine + H(+) [RHEA:28286]
Member: 3-demethylubiquinol 3-O-methyltransferase (EC 2.1.1.64); polyprenyldihydroxybenzoate methyltransferase (EC 2.1.1.114). Genes: coq3 (DLAC_09630, A0A151Z6U9)
  a 3-demethylubiquinol + S-adenosyl-L-methionine = a ubiquinol + S-adenosyl-L-homocysteine + H(+) [RHEA:44380]
  a 3-demethylubiquinone + S-adenosyl-L-methionine = a ubiquinone + S-adenosyl-L-homocysteine [RHEA:81215]
  a 3,4-dihydroxy-5-(all-trans-polyprenyl)benzoate + S-adenosyl-L-methionine = a 4-hydroxy-3-methoxy-5-(all-trans-polyprenyl)benzoate + S-adenosyl-L-homocysteine + H(+) [RHEA:44452]
Member: 4-hydroxybenzoate polyprenyltransferase (EC 2.5.1.39). Genes: coq2 (DLAC_06130, A0A151ZHR5)
  an all-trans-polyprenyl diphosphate + 4-hydroxybenzoate = a 4-hydroxy-3-(all-trans-polyprenyl)benzoate + diphosphate [RHEA:44504]
Member: 3-demethoxyubiquinol 3-hydroxylase (EC 1.14.99.60). Genes: coq7 (DLAC_09211, A0A151Z9E9)
  a 5-methoxy-2-methyl-3-(all-trans-polyprenyl)benzene-1,4-diol + AH2 + O2 = a 3-demethylubiquinol + A + H2O [RHEA:50908]
Member: 4-hydroxy-3-methoxy-5-polyprenylbenzoate decarboxylase (EC 4.1.1.130). Genes: DLAC_06004 (A0A151ZHJ4)
  a 4-hydroxy-3-methoxy-5-(all-trans-polyprenyl)benzoate + H(+) = a 2-methoxy-6-(all-trans-polyprenyl)phenol + CO2 [RHEA:81179]
Member: 2-methoxy-6-polyprenylphenol 4-hydroxylase (EC 1.14.15.46); 4-hydroxy-3-polyprenylbenzoate 5-hydroxylase (EC 1.14.15.45). Genes: coq6 (DLAC_06515, A0A151ZF74)
  a 2-methoxy-6-(all-trans-polyprenyl)phenol + 2 reduced [2Fe-2S]-[ferredoxin] + O2 + 2 H(+) = a 2-methoxy-6-(all-trans-polyprenyl)benzene-1,4-diol + 2 oxidized [2Fe-2S]-[ferredoxin] + H2O [RHEA:81183]
  a 4-hydroxy-3-(all-trans-polyprenyl)benzoate + 2 reduced [2Fe-2S]-[ferredoxin] + O2 + 2 H(+) = a 3,4-dihydroxy-5-(all-trans-polyprenyl)benzoate + 2 oxidized [2Fe-2S]-[ferredoxin] + H2O [RHEA:81195]
Other members. Genes: DLAC_05846 (A0A151ZH16)

Pathway: ubiquinone biosynthesis (cofactor biosynthesis) in Tieghemostelium lacteum.
